Organism: Brassica napus
Source: MapMan bin assignment (PLAZA 5.0)

Genes assigned to this bin (4):
A04p31000, A05p01790, C04p02090, C04p68390

MapMan bin: Cell cycle organisation > DNA replication > preinitiation > MCM replicative DNA helicase complex > associated component ETG1
Identifier: 13.2.1.2.7
Parent bin: Cell cycle organisation > DNA replication > preinitiation > MCM replicative DNA helicase complex
